A KEGG organism pathway
Organism: Sphingomonas donggukensis (Prokaryotes > Bacteria > Alphaproteobacteria > Sphingomonas)
Genes are placed on KEGG's reference pathway by orthology. The organism may not use every step.

Reactions:
- UDP-glucose <=> UDP-glucuronate. UDP-glucose + H2O + 2 NAD+ <=> UDP-glucuronate + 2 NADH + 2 H+ (R00286, EC 1.1.1.22). Catalysed by UDPglucose 6-dehydrogenase: M9980_07770.
- Pectin => Pectate. Pectin + n H2O <=> n Methanol + Pectate (R02362, EC 3.1.1.11). Catalysed by pectinesterase: M9980_07155.
- D-Glucose 1-phosphate => UDP-glucose. UTP + D-Glucose 1-phosphate <=> Diphosphate + UDP-glucose (R00289, EC 2.7.7.9). Catalysed by UTP--glucose-1-phosphate uridylyltransferase: galU (M9980_07510).
- D-Glucuronate <=> D-Fructuronate (R01482, EC 5.3.1.12). Catalysed by glucuronate isomerase: uxaC (M9980_10510).
- D-Fructuronate <=> D-Mannonate. D-Mannonate + NAD+ <=> D-Fructuronate + NADH + H+ (R02454, EC 1.1.1.57). Catalysed by fructuronate reductase: M9980_00670.
- D-Galacturonate <=> D-Tagaturonate (R01983, EC 5.3.1.12). Catalysed by glucuronate isomerase: uxaC.
- D-Altronate => 2-Dehydro-3-deoxy-D-gluconate. D-Altronate <=> 2-Dehydro-3-deoxy-D-gluconate + H2O (R01540, EC 4.2.1.7). Catalysed by altronate hydrolase: M9980_01995.
- 5-Dehydro-4-deoxy-D-glucuronate <=> (4S)-4,6-Dihydroxy-2,5-dioxohexanoate (R04383, EC 5.3.1.17). Catalysed by 4-deoxy-L-threo-5-hexosulose-uronate ketol-isomerase: kduI (M9980_07725).
- 2-Dehydro-3-deoxy-D-gluconate <=> (4S)-4,6-Dihydroxy-2,5-dioxohexanoate. 2-Dehydro-3-deoxy-D-gluconate + NAD+ <=> (4S)-4,6-Dihydroxy-2,5-dioxohexanoate + NADH + H+ (R01542, EC 1.1.1.127). Catalysed by 2-dehydro-3-deoxy-D-gluconate 5-dehydrogenase: kduD (M9980_07730).
- D-Ribulose 5-phosphate <=> D-Xylulose 5-phosphate (R01529, EC 5.1.3.1). Catalysed by ribulose-phosphate 3-epimerase: rpe (M9980_00360).

Name of this pathway: Pentose and glucuronate interconversions - Sphingomonas donggukensis
KEGG pathway sdon00040
Class: Metabolism > Carbohydrate metabolism
